Organism: Digitaria exilis
Source: MapMan bin assignment (PLAZA 5.0)

Genes assigned to this bin (5):
Dexi3A01G0004090, Dexi3B01G0004110, Dexi4A01G0001160, Dexi4B01G0001270, Dexi4B01G0008650

MapMan bin: Protein homeostasis > protein quality control > mitochondrial Hsp70 chaperone system > co-chaperone (Hsp40)
Identifier: 19.1.3.2
Parent bin: Protein homeostasis > protein quality control > mitochondrial Hsp70 chaperone system
